Cell division control protein 42 homolog with GDP (Cell division control protein 42 homolog, Cdc42, UniProt Q8BQ51)

Organism: Mus musculus
Cofactors: Guanosine diphosphate

Function:
Plasma membrane-associated small GTPase which cycles between an active GTP-bound and an inactive GDP-bound state. In active state binds to a variety of effector proteins to regulate cellular responses. Involved in epithelial cell polarization processes. Regulates the bipolar attachment of spindle microtubules to kinetochores before chromosome congression in metaphase. Plays a role in the extension and maintenance of the formation of thin, actin-rich surface projections called filopodia. Mediates CDC42-dependent cell migration (By similarity). Required for DOCK10-mediated spine formation in Purkinje cells and hippocampal neurons (PubMed:25851601). Facilitates filopodia formation upon DOCK11-activation (PubMed:22494997). Also plays a role in phagocytosis through organization of the F-actin cytoskeleton associated with forming phagocytic cups (By similarity).

Reactions it takes part in:
Cell division control protein 42 homolog with GDP + Guanosine triphosphate => Cell division control protein 42 homolog with GTP + Guanosine diphosphate; catalysed by Rho guanine nucleotide exchange factor 7 with phosphate